Gut microbiome atlas model msp_0320: Tryptophan metabolism
Organism: unclassified Prevotella (metagenomic species pangenome msp_0320)
6 reactions.
The model file names no subsystems; reactions are grouped by the subsystem or pathway that their identifiers have in BiGG, VMH, KEGG or MetaCyc, so a group may be only a fragment of its pathway.

- H2O + Formylanthranilate ⇌ Formate + H+ + Anthranilate in the cytosol. N-Formylanthranilate amidohydrolase (EC 3.5.1.9), no gene assigned.
- H2O + N-Formylkynurenine ⇌ Formate + H+ + L-Kynurenine in the cytosol. N-Formyl-L-kynurenine amidohydrolase (EC 3.5.1.9), no gene assigned.
- H2O + 5-Hydroxy-N-formylkynurenine ⇌ Formate + H+ + 5-Hydroxykynurenine in the cytosol. Aryl-formylamine amidohydrolase (EC 3.5.1.9), no gene assigned.
- 2 H2O + 3-Indoleacetonitrile ⇌ NH3 + Indoleacetate in the cytosol. 3-Indoleacetonitrile aminohydrolase (EC 3.5.5.1), no gene assigned.
- H2O + Indole-3-acetamide → NH3 + Indoleacetate in the cytosol. Indole-3-acetamide amidohydrolase (EC 3.5.1.4), no gene assigned.
- 2 H+ + 2-Amino-3-carboxymuconate semialdehyde ⇌ CO2 + 2-Aminomuconate semialdehyde in the cytosol. 2-Amino-3-carboxymuconate semialdehyde carboxy-lyase (EC 4.1.1.45), no gene assigned.